MapMan bin: Protein homeostasis > ubiquitin-proteasome system > ubiquitin-fold protein deconjugation > ubiquitin deconjugation > UBP deubiquitinase activities > deubiquitinase (UBP23)
Species: Davidia involucrata
Database: MapMan bin assignment (PLAZA 5.0)
Identifier: 19.2.3.1.1.8
Parent bin: Protein homeostasis > ubiquitin-proteasome system > ubiquitin-fold protein deconjugation > ubiquitin deconjugation > UBP deubiquitinase activities

Genes assigned to this bin (1):
- Dinv41384
